Riboflavin biosynthesis in Pandoraea nosoerga

Class: Cofactor biosynthesis. Proteins placed by automatic annotation (unreviewed entries).

Sub-pathway: 2-hydroxy-3-oxobutyl phosphate from D-ribulose 5-phosphate
Step 1 of 1: 3,4-dihydroxy-2-butanone-4-phosphate synthase (EC 4.1.99.12). Genes: ribB (PNO31109_01724, A0A5E4U5C6), ribB (PNO31109_03272, A0A5E4WIY7)
  D-ribulose 5-phosphate = (2S)-2-hydroxy-3-oxobutyl phosphate + formate + H(+) [RHEA:18457]

Sub-pathway: 5-amino-6-(D-ribitylamino)uracil from GTP
Step 1 of 4: GTP cyclohydrolase II (EC 3.5.4.25). Genes: ribA (PNO31109_01379, A0A5E4TH49)
  GTP + 4 H2O = 2,5-diamino-6-hydroxy-4-(5-phosphoribosylamino)-pyrimidine + formate + 2 phosphate + 3 H(+) [RHEA:23704]
Step 2 of 4: diaminohydroxyphosphoribosylaminopyrimidine deaminase (EC 3.5.4.26); 5-amino-6-(5-phosphoribosylamino)uracil reductase (EC 1.1.1.193). Genes: PNO31109_03286 (A0A5E4WKG2)
  2,5-diamino-6-hydroxy-4-(5-phosphoribosylamino)-pyrimidine + H2O + H(+) = 5-amino-6-(5-phospho-D-ribosylamino)uracil + NH4(+) [RHEA:21868]
  5-amino-6-(5-phospho-D-ribitylamino)uracil + NADP(+) = 5-amino-6-(5-phospho-D-ribosylamino)uracil + NADPH + H(+) [RHEA:17845]

Sub-pathway: riboflavin from 2-hydroxy-3-oxobutyl phosphate and 5-amino-6-(D-ribitylamino)uracil
Step 1 of 2: 6,7-dimethyl-8-ribityllumazine synthase (EC 2.5.1.78). Genes: ribH (PNO31109_03271, A0A5E4WIW6)
  (2S)-2-hydroxy-3-oxobutyl phosphate + 5-amino-6-(D-ribitylamino)uracil = 6,7-dimethyl-8-(1-D-ribityl)lumazine + phosphate + 2 H2O + H(+) [RHEA:26152]
